PWY66-429 in Corynebacterium pseudopelargi
Subsystem of Corynebacterium-Pseudopelargi (paromita98/RECONSTRUCTION-OF-GENOME-SCALE-METABOLIC-MODEL), a genome-scale metabolic model of Corynebacterium pseudopelargi. It holds 9 reactions and 1 gene.

1. Octanoyl-[acyl-carrier protein]:malonyl-[acyl-carrier-protein] C-acyltransferase (decarboxylating) (rxn05343_c0), EC 2.3.1.85, 2.3.1.86
   H+ + Octanoyl-ACP + Malonyl-acyl-carrierprotein- => CO2 + 3-oxodecanoyl-acp + ACP  (cytosol)
   Genes: NZ_CP033898_1_502691_511651
   KEGG R04960; MetaNetX MNXR109251

2. acetyl-CoA:[acyl-carrier-protein] S-acetyltransferase (rxn05349_c0), EC 2.3.1.38
   Acetyl-CoA + ACP <=> CoA + Acetyl-ACP  (cytosol)
   Genes: NZ_CP033898_1_502691_511651
   KEGG R01624; MetaNetX MNXR95376

3. Acyl-[acyl-carrier-protein]:malonyl-[acyl-carrier-protein] C-acyltransferase (decarboxylating) (rxn05347_c0), EC 2.3.1.85, 2.3.1.86
   H+ + Malonyl-acyl-carrierprotein- + Acetyl-ACP => CO2 + Acetoacetyl-ACP + ACP  (cytosol)
   Genes: NZ_CP033898_1_502691_511651
   KEGG R04355; MetaNetX MNXR100912

4. Malonyl-CoA:[acyl-carrier-protein] S-malonyltransferase (rxn05465_c0), EC 2.3.1.85, 2.3.1.86
   Malonyl-CoA + ACP => CoA + Malonyl-acyl-carrierprotein-  (cytosol)
   Genes: NZ_CP033898_1_502691_511651
   KEGG R01626; MetaNetX MNXR101421

5. Tetradecanoyl-[acyl-carrier protein]:malonyl-[acyl-carrier-protein] C-acyltransferase (decarboxylating) (rxn05344_c0), EC 2.3.1.85, 2.3.1.86
   H+ + Myristoyl-ACP + Malonyl-acyl-carrierprotein- => CO2 + 3-oxohexadecanoyl-acp + ACP  (cytosol)
   Genes: NZ_CP033898_1_502691_511651
   KEGG R04968; MetaNetX MNXR109257

6. dodecanoyl-[acyl-carrier-protein]:malonyl-[acyl-carrier-protein] C-acyltransferase (decarboxylating) (rxn05345_c0), EC 2.3.1.85, 2.3.1.86
   H+ + Dodecanoyl-ACP + Malonyl-acyl-carrierprotein- => CO2 + 3-oxotetradecanoyl-acp + ACP  (cytosol)
   Genes: NZ_CP033898_1_502691_511651
   KEGG R04726; MetaNetX MNXR109082

7. butyryl-[acyl-carrier protein]:malonyl-[acyl-carrier-protein] C-acyltransferase (decarboxylating) (rxn05346_c0), EC 2.3.1.85, 2.3.1.86
   H+ + Butyryl-ACP + Malonyl-acyl-carrierprotein- => CO2 + 3-Oxohexanoyl-[acp] + ACP  (cytosol)
   Genes: NZ_CP033898_1_502691_511651
   KEGG R04952; MetaNetX MNXR109245

8. Decanoyl-[acyl-carrier protein]:malonyl-[acyl-carrier-protein] C-acyltransferase (decarboxylating) (rxn05348_c0), EC 2.3.1.85, 2.3.1.86
   H+ + Decanoyl-ACP + Malonyl-acyl-carrierprotein- => CO2 + 3-oxododecanoyl-acp + ACP  (cytosol)
   Genes: NZ_CP033898_1_502691_511651
   KEGG R04963; MetaNetX MNXR109254

9. hexanoyl-[acyl-carrier protein]:malonyl-[acyl-carrier-protein] C-acyltransferase (decarboxylating) (rxn05350_c0), EC 2.3.1.85, 2.3.1.86
   H+ + Hexanoyl-ACP + Malonyl-acyl-carrierprotein- => CO2 + 3-oxooctanoyl-acp + ACP  (cytosol)
   Genes: NZ_CP033898_1_502691_511651
   KEGG R04957; MetaNetX MNXR109248